A KEGG organism pathway
Organism: Calycomorphotria hydatis (Prokaryotes > Bacteria > Planctomycetota > Calycomorphotria)
Projected from a reference pathway through KEGG orthologs, so not all of it need apply to this organism.

## Reactions
  L-Glutamate => L-Glutamyl 5-phosphate. ATP + L-Glutamate <=> ADP + L-Glutamyl 5-phosphate (R00239, EC 2.7.2.11). Catalysed by glutamate 5-kinase: proB (V22_18930).
  L-Glutamyl 5-phosphate => L-Glutamate 5-semialdehyde. L-Glutamate 5-semialdehyde + Orthophosphate + NADP+ <=> L-Glutamyl 5-phosphate + NADPH + H+ (R03313, EC 1.2.1.41). Catalysed by glutamate-5-semialdehyde dehydrogenase: proA (V22_35250).

The pathway described above: Carbapenem biosynthesis - Calycomorphotria hydatis
KEGG pathway chya00332
Class: Metabolism > Biosynthesis of other secondary metabolites

Carbapenems are broad-spectrum beta-lactam antibiotics, which are often considered as the antibiotics of last resort. A naturally occurring carbapenem, thienamycin, was first discovered in Streptomyces cattleya. This diagram shows how a simple carbapenem, carbapenem-3-carboxylate, is synthesized from malonyl-CoA and pyrroline-5-carboxylate. For structurally complex carbapenems, such as thienamycin, olivanic acid, epi-thienamycin and carbapenems of the OA-6129 group, uncertainty remains about the mechanism and timing for the inversion of the C-5 carbapenam bridgehead, the desaturation of the C-2/C-3 bond and the attachment of the C-2 and C-6 side chains.
